A KEGG organism pathway
Organism: Thiomicrolovo immobilis (Prokaryotes > Bacteria > Campylobacterota > Thiomicrolovo)
The steps and any description are KEGG's general ones. This genome's genes are matched to them by orthology.
Only part of this genome's gene assignments is listed here.

Reactions
  beta-Alanine => Pantothenate. ATP + (R)-Pantoate + beta-Alanine <=> AMP + Diphosphate + Pantothenate (R02473, EC 6.3.2.1). Catalysed by pantoate--beta-alanine ligase: panC (WCX72_02010).
  L-Aspartate => beta-Alanine. L-Aspartate <=> beta-Alanine + CO2 (R00489, EC 4.1.1.11). Catalysed by aspartate 1-decarboxylase: panD (WCX72_11920).

The pathway described above: beta-Alanine metabolism - Thiomicrolovo immobilis
KEGG pathway timm00410
Class: Metabolism > Metabolism of other amino acids
